Organism: Acromyrmex insinuator. Proteins placed by automatic annotation (unreviewed entries).

Member. Genes: Cers6 (G6Z75_0003898, A0A836EEV4)
  sphinganine + octadecanoyl-CoA = N-(octadecanoyl)-sphinganine + CoA + H(+) [RHEA:36547]
Member. Genes: Ugcg (G6Z75_0001675, A0A836EX87)
  UDP-alpha-D-xylose + an N-acylsphing-4-enine = a beta-D-xylosyl-(1<->1')-N-acylsphing-4-enine + UDP + H(+) [RHEA:70243]
  N-(9Z-octadecenoyl)-sphing-4-enine + UDP-alpha-D-xylose = beta-D-xylosyl-(1<->1')-N-(9Z-octadecenoyl)-sphing-4-enine + UDP + H(+) [RHEA:70247]

Pathway: sphingolipid metabolism (lipid metabolism) in Acromyrmex insinuator.
